Organism: Selaginella moellendorffii
Source: MapMan bin assignment (PLAZA 5.0)

Genes assigned to this bin (4):
SMO143G0083, SMO339G0075, SMO367G0221, SMO367G1301

MapMan bin: Protein biosynthesis > translation initiation > mRNA loading > mRNA poly-A-tail binding factor (PABP)
Identifier: 17.4.2.5
Parent bin: Protein biosynthesis > translation initiation > mRNA loading
